Urate degradation in Shimia isoporae

Class: Purine metabolism. Proteins placed by automatic annotation (unreviewed entries).

Other members. Genes: BXY66_2076 (A0A4R1NXM1)
